AMP biosynthesis via salvage pathway in Alkalibacter saccharofermentans DSM 14828

Class: Purine metabolism. Proteins placed by automatic annotation (unreviewed entries).

Sub-pathway: AMP from ADP
Step 1 of 1: adenylate kinase (EC 2.7.4.3). Genes: adk (SAMN02746064_01704, A0A1M4Y8X3)
  AMP + ATP = 2 ADP [RHEA:12973]

Sub-pathway: AMP from adenine
Step 1 of 1: adenine phosphoribosyltransferase (EC 2.4.2.7). Genes: apt (SAMN02746064_00029, A0A1M4S4B9)
  AMP + diphosphate = 5-phospho-alpha-D-ribose 1-diphosphate + adenine [RHEA:16609]
